One subsystem of AGORA2 Clostridiales incertae sedis nov ERR2221176, a genome-scale metabolic model of Clostridiales incertae sedis nov ERR2221176, version 2.01: 10 reactions and 33 genes.

1. Vinylacetyl-CoA delta3-delta2-isomerase, EC 5.3.3.3
   3-Butenoyl-CoA ⇌ crotonoyl-CoA(4-)  (cytosol)
   Genes: Clostridiales_incertae_sedis_nov_ERR2221176.RAST.CDS.736 or Clostridiales_incertae_sedis_nov_ERR2221176.RAST.CDS.3782 or Clostridiales_incertae_sedis_nov_ERR2221176.RAST.CDS.695 or Clostridiales_incertae_sedis_nov_ERR2221176.RAST.CDS.1570 or Clostridiales_incertae_sedis_nov_ERR2221176.RAST.CDS.1271 or Clostridiales_incertae_sedis_nov_ERR2221176.RAST.CDS.94 or Clostridiales_incertae_sedis_nov_ERR2221176.RAST.CDS.115 or Clostridiales_incertae_sedis_nov_ERR2221176.RAST.CDS.461
   MetaNetX MNXR6253

2. acyl-CoA dehydrogenase (butanoyl-CoA), EC 1.3.3.6, 1.3.8.1, 1.3.8.7
   Butanoyl-CoA + Flavin adenine dinucleotide oxidized ⇌ crotonoyl-CoA(4-) + Flavin adenine dinucleotide reduced  (cytosol)
   Genes: Clostridiales_incertae_sedis_nov_ERR2221176.RAST.CDS.2724
   MetaNetX MNXR81478

3. 4-Hydroxybutanoate:NAD+ oxidoreductase, EC 1.1.1.61
   4-Hydroxybutanoate + Nicotinamide adenine dinucleotide ⇌ proton + Nicotinamide adenine dinucleotide - reduced + Succinic semialdehyde  (cytosol)
   Genes: Clostridiales_incertae_sedis_nov_ERR2221176.RAST.CDS.1569 or Clostridiales_incertae_sedis_nov_ERR2221176.RAST.CDS.697 or Clostridiales_incertae_sedis_nov_ERR2221176.RAST.CDS.694
   MetaNetX MNXR5495

4. acetoin dehydrogenase complex, EC 2.3.1.190
   (R)-Acetoin + Coenzyme A + Nicotinamide adenine dinucleotide ⇌ Acetaldehyde + Acetyl-CoA + proton + Nicotinamide adenine dinucleotide - reduced  (cytosol)
   Genes: (Clostridiales_incertae_sedis_nov_ERR2221176.RAST.CDS.385 or Clostridiales_incertae_sedis_nov_ERR2221176.RAST.CDS.355 or Clostridiales_incertae_sedis_nov_ERR2221176.RAST.CDS.1487 or Clostridiales_incertae_sedis_nov_ERR2221176.RAST.CDS.119 or Clostridiales_incertae_sedis_nov_ERR2221176.RAST.CDS.1882) or (Clostridiales_incertae_sedis_nov_ERR2221176.RAST.CDS.386 or Clostridiales_incertae_sedis_nov_ERR2221176.RAST.CDS.1883)
   MetaNetX MNXR9077

5. Acetyl-CoA:acetoacetyl-CoA transferase, reversible, EC 2.8.3.8
   Acetoacetyl-CoA + Acetate ⇌ Acetoacetate + Acetyl-CoA  (cytosol)
   Genes: (Clostridiales_incertae_sedis_nov_ERR2221176.RAST.CDS.1287 or Clostridiales_incertae_sedis_nov_ERR2221176.RAST.CDS.1690) or (Clostridiales_incertae_sedis_nov_ERR2221176.RAST.CDS.164 or Clostridiales_incertae_sedis_nov_ERR2221176.RAST.CDS.874) or Clostridiales_incertae_sedis_nov_ERR2221176.RAST.CDS.306
   MetaNetX MNXR340

6. butyrate---acetoacetate CoA-transferase, EC 2.8.3.9
   Acetoacetate + Butanoyl-CoA ⇌ Acetoacetyl-CoA + Butyrate  (cytosol)
   Genes: (Clostridiales_incertae_sedis_nov_ERR2221176.RAST.CDS.1287 or Clostridiales_incertae_sedis_nov_ERR2221176.RAST.CDS.1690) or (Clostridiales_incertae_sedis_nov_ERR2221176.RAST.CDS.874 or Clostridiales_incertae_sedis_nov_ERR2221176.RAST.CDS.164)
   MetaNetX MNXR8348

7. acetoacetyl-CoA reductase reversible
   Acetoacetyl-CoA + proton + Nicotinamide adenine dinucleotide phosphate - reduced → (S)-3-hydroxybutanoyl-CoA(4-) + Nicotinamide adenine dinucleotide phosphate  (cytosol)
   Genes: Clostridiales_incertae_sedis_nov_ERR2221176.RAST.CDS.819 or Clostridiales_incertae_sedis_nov_ERR2221176.RAST.CDS.1772 or Clostridiales_incertae_sedis_nov_ERR2221176.RAST.CDS.3784 or Clostridiales_incertae_sedis_nov_ERR2221176.RAST.CDS.1689 or Clostridiales_incertae_sedis_nov_ERR2221176.RAST.CDS.564 or Clostridiales_incertae_sedis_nov_ERR2221176.RAST.CDS.1572

8. Acetyl-CoA:butyrate-CoA transferase, reversible, EC 2.8.3.8
   Acetate + Butanoyl-CoA ⇌ Acetyl-CoA + Butyrate  (cytosol)
   Genes: (Clostridiales_incertae_sedis_nov_ERR2221176.RAST.CDS.1287 or Clostridiales_incertae_sedis_nov_ERR2221176.RAST.CDS.1690) or (Clostridiales_incertae_sedis_nov_ERR2221176.RAST.CDS.874 or Clostridiales_incertae_sedis_nov_ERR2221176.RAST.CDS.164) or Clostridiales_incertae_sedis_nov_ERR2221176.RAST.CDS.306
   MetaNetX MNXR980

9. (R)-3-Hydroxybutanoate:NAD+ oxidoreductase, EC 1.1.1.30
   (R)-3-hydroxybutyrate + Nicotinamide adenine dinucleotide ⇌ Acetoacetate + proton + Nicotinamide adenine dinucleotide - reduced  (cytosol)
   Genes: Clostridiales_incertae_sedis_nov_ERR2221176.RAST.CDS.872
   MetaNetX MNXR943

10. Phosphate butyryltransferase (EC 2.3.1.19)
   Butanoyl-CoA + hydrogenphosphate ⇌ Butanoyl phosphate + Coenzyme A  (cytosol)
   Genes: (Clostridiales_incertae_sedis_nov_ERR2221176.RAST.CDS.338 or Clostridiales_incertae_sedis_nov_ERR2221176.RAST.CDS.2013) or (Clostridiales_incertae_sedis_nov_ERR2221176.RAST.CDS.2013 or Clostridiales_incertae_sedis_nov_ERR2221176.RAST.CDS.338)
   MetaNetX MNXR5821

Subsystem: Butanoate metabolism